Pathway: Peptidoglycan biosynthesis - Campylobacter coli RM1875
KEGG pathway ccf00550
Organism: Campylobacter coli RM1875 (Prokaryotes > Bacteria > Campylobacterota > Campylobacter)
The steps and any description are KEGG's general ones. This genome's genes are matched to them by orthology.
Class: Metabolism > Glycan biosynthesis and metabolism

Peptidoglycan is a macromolecule made of long aminosugar strands cross-linked by short peptides. It forms the cell wall in bacteria surrounding the cytoplasmic membrane. The glycan strands are typically comprised of repeating N-acetylglucosamine (GlcNAc) and N-acetylmuramic acid (MurNAc) disaccharides. Each MurNAc is linked to a peptide of three to five amino acid residues. Disaccharide subunits are first assembled on the cytoplasmic side of the bacterial membrane on a polyisoprenoid anchor (lipid I and II). Polymerization of disaccharide subunits by transglycosylases and cross-linking of glycan strands by transpeptidases occur on the other side of the membrane. Bacterial cell wall biosynthesis inhibitors form a major class of antibiotics.

## Reactions
- UDP-N-acetyl-alpha-D-glucosamine => UDP-N-acetyl-3-(1-carboxyvinyl)-D-glucosamine. Phosphoenolpyruvate + UDP-N-acetyl-alpha-D-glucosamine <=> UDP-N-acetyl-3-(1-carboxyvinyl)-D-glucosamine + Orthophosphate (R00660, EC 2.5.1.7). Catalysed by UDP-N-acetylglucosamine 1-carboxyvinyltransferase: YSQ_04795.
- UDP-N-acetyl-3-(1-carboxyvinyl)-D-glucosamine => UDP-N-acetylmuramate. UDP-N-acetylmuramate + NAD+ <=> UDP-N-acetyl-3-(1-carboxyvinyl)-D-glucosamine + NADH + H+ (R03191, EC 1.3.1.98). Catalysed by UDP-N-acetylmuramate dehydrogenase: murB (YSQ_09590).
- UDP-N-acetylmuramate => UDP-N-acetylmuramoyl-L-alanine. ATP + UDP-N-acetylmuramate + L-Alanine <=> ADP + Orthophosphate + UDP-N-acetylmuramoyl-L-alanine (R03193, EC 6.3.2.8). Catalysed by UDP-N-acetylmuramate--alanine ligase: YSQ_03730.
- UDP-N-acetylmuramoyl-L-alanine => UDP-N-acetylmuramoyl-L-alanyl-D-glutamate. ATP + UDP-N-acetylmuramoyl-L-alanine + D-Glutamate <=> ADP + Orthophosphate + UDP-N-acetylmuramoyl-L-alanyl-D-glutamate (R02783, EC 6.3.2.9). Catalysed by UDP-N-acetylmuramoylalanine--D-glutamate ligase: murD (YSQ_07700).
- UDP-N-acetylmuramoyl-L-alanyl-gamma-D-glutamyl-L-lysine + D-Alanyl-D-alanine => UDPMurNAc(oyl-L-Ala-D-gamma-Glu-L-Lys-D-Ala-D-Ala). ATP + UDP-N-acetylmuramoyl-L-alanyl-gamma-D-glutamyl-L-lysine + D-Alanyl-D-alanine <=> ADP + Orthophosphate + UDPMurNAc(oyl-L-Ala-D-gamma-Glu-L-Lys-D-Ala-D-Ala) (R04573, EC 6.3.2.10). Catalysed by UDP-N-acetylmuramoyl-tripeptide--D-alanyl-D-alanine ligase: YSQ_05425.
- UDPMurNAc(oyl-L-Ala-D-gamma-Glu-L-Lys-D-Ala-D-Ala) + di-trans,poly-cis-Undecaprenyl phosphate => MurAc(oyl-L-Ala-D-gamma-Glu-L-Lys-D-Ala-D-Ala)-diphospho-undecaprenol. UDPMurNAc(oyl-L-Ala-D-gamma-Glu-L-Lys-D-Ala-D-Ala) + di-trans,poly-cis-Undecaprenyl phosphate <=> UMP + MurAc(oyl-L-Ala-D-gamma-Glu-L-Lys-D-Ala-D-Ala)-diphospho-undecaprenol (R05629, EC 2.7.8.13). Catalysed by phospho-N-acetylmuramoyl-pentapeptide-transferase: YSQ_00210, YSQ_07695.
- MurAc(oyl-L-Ala-D-gamma-Glu-L-Lys-D-Ala-D-Ala)-diphospho-undecaprenol => Undecaprenyl-diphospho-N-acetylmuramoyl-(N-acetylglucosamine)-L-alanyl-gamma-D-glutamyl-L-lysyl-D-alanyl-D-alanine. MurAc(oyl-L-Ala-D-gamma-Glu-L-Lys-D-Ala-D-Ala)-diphospho-undecaprenol + UDP-N-acetyl-alpha-D-glucosamine <=> Undecaprenyl-diphospho-N-acetylmuramoyl-(N-acetylglucosamine)-L-alanyl-gamma-D-glutamyl-L-lysyl-D-alanyl-D-alanine + UDP (R05662, EC 2.4.1.227). Catalysed by UDP-N-acetylglucosamine--N-acetylmuramyl-(pentapeptide) pyrophosphoryl-undecaprenol N-acetylglucosamine transferase: YSQ_03825.
- UDP-N-acetylmuramoyl-L-alanyl-D-glutamate => UDP-N-acetylmuramoyl-L-alanyl-gamma-D-glutamyl-meso-2,6-diaminopimelate. ATP + UDP-N-acetylmuramoyl-L-alanyl-D-glutamate + meso-2,6-Diaminoheptanedioate <=> ADP + Orthophosphate + UDP-N-acetylmuramoyl-L-alanyl-gamma-D-glutamyl-meso-2,6-diaminopimelate (R02788, EC 6.3.2.13). Catalysed by UDP-N-acetylmuramoyl-L-alanyl-D-glutamate--2,6-diaminopimelate ligase: YSQ_00595.
- UDP-N-acetylmuramoyl-L-alanyl-gamma-D-glutamyl-meso-2,6-diaminopimelate + D-Alanyl-D-alanine => UDP-N-acetylmuramoyl-L-alanyl-D-glutamyl-6-carboxy-L-lysyl-D-alanyl-D-alanine. ATP + UDP-N-acetylmuramoyl-L-alanyl-gamma-D-glutamyl-meso-2,6-diaminopimelate + D-Alanyl-D-alanine <=> ADP + Orthophosphate + UDP-N-acetylmuramoyl-L-alanyl-D-glutamyl-6-carboxy-L-lysyl-D-alanyl-D-alanine (R04617, EC 6.3.2.10). Catalysed by UDP-N-acetylmuramoyl-tripeptide--D-alanyl-D-alanine ligase: YSQ_05425.
- UDP-N-acetylmuramoyl-L-alanyl-D-glutamyl-6-carboxy-L-lysyl-D-alanyl-D-alanine + di-trans,poly-cis-Undecaprenyl phosphate => Undecaprenyl-diphospho-N-acetylmuramoyl-L-alanyl-D-glutamyl-meso-2,6-diaminopimeloyl-D-alanyl-D-alanine. UDP-N-acetylmuramoyl-L-alanyl-D-glutamyl-6-carboxy-L-lysyl-D-alanyl-D-alanine + di-trans,poly-cis-Undecaprenyl phosphate <=> UMP + Undecaprenyl-diphospho-N-acetylmuramoyl-L-alanyl-D-glutamyl-meso-2,6-diaminopimeloyl-D-alanyl-D-alanine (R05630, EC 2.7.8.13). Catalysed by phospho-N-acetylmuramoyl-pentapeptide-transferase: YSQ_00210, YSQ_07695.
- Undecaprenyl-diphospho-N-acetylmuramoyl-L-alanyl-D-glutamyl-meso-2,6-diaminopimeloyl-D-alanyl-D-alanine => Undecaprenyl-diphospho-N-acetylmuramoyl-(N-acetylglucosamine)-L-alanyl-D-glutamyl-meso-2,6-diaminopimeloyl-D-alanyl-D-alanine. Undecaprenyl-diphospho-N-acetylmuramoyl-L-alanyl-D-glutamyl-meso-2,6-diaminopimeloyl-D-alanyl-D-alanine + UDP-N-acetyl-alpha-D-glucosamine <=> Undecaprenyl-diphospho-N-acetylmuramoyl-(N-acetylglucosamine)-L-alanyl-D-glutamyl-meso-2,6-diaminopimeloyl-D-alanyl-D-alanine + UDP (R05032, EC 2.4.1.227). Catalysed by UDP-N-acetylglucosamine--N-acetylmuramyl-(pentapeptide) pyrophosphoryl-undecaprenol N-acetylglucosamine transferase: YSQ_03825.
- UDP-N-acetyl-3-(1-carboxyvinyl)-D-glucosamine => UDP-N-acetylmuramate. UDP-N-acetylmuramate + NADP+ <=> UDP-N-acetyl-3-(1-carboxyvinyl)-D-glucosamine + NADPH + H+ (R03192, EC 1.3.1.98). Catalysed by UDP-N-acetylmuramate dehydrogenase: murB.
- D-Alanine <=> D-Alanyl-D-alanine. ATP + 2 D-Alanine <=> ADP + Orthophosphate + D-Alanyl-D-alanine (R01150, EC 6.3.2.4). Catalysed by D-alanine-D-alanine ligase: YSQ_05410.
- di-trans,poly-cis-Undecaprenyl diphosphate => di-trans,poly-cis-Undecaprenyl phosphate. di-trans,poly-cis-Undecaprenyl diphosphate + H2O <=> di-trans,poly-cis-Undecaprenyl phosphate + Orthophosphate (R05627, EC 3.6.1.27). Catalysed by undecaprenyl-diphosphatase: YSQ_08835.

## Other genes on the map
- YSQ_07300: penicillin-binding protein [K05366; EC 2.4.99.28, 3.4.16.4]
- YSQ_08845: penicillin-binding protein 1C [K05367; EC 2.4.99.28]
- YSQ_03830: cell division protein FtsW [K03588; EC 2.4.99.28]
- YSQ_06410: rod shape-determining protein RodA [K05837; EC 2.4.99.28]
- YSQ_06045: penicillin-binding protein 2 [K05515; EC 3.4.16.4]
- YSQ_07230: penicillin-binding protein [K03587; EC 3.4.16.4]
